# Protein biosynthesis > organelle translation machineries > mitochondrial ribosome > large subunit proteome > mtRPL28 component

Organism: Galdieria sulphuraria
Source: MapMan bin assignment (Mercator4 X4, Ensembl Plants 39)

Genes assigned to this bin (1):
- Gasu_50320 (ribosomal protein L28 family protein)

Identifier: 17.6.1.1.24
Parent bin: Protein biosynthesis > organelle translation machineries > mitochondrial ribosome > large subunit proteome
